# RNA biosynthesis > transcriptional regulation > NIN-like  transcription factor superfamily

Organism: Zostera marina
Source: MapMan bin assignment (PLAZA 5.0)

RNA biosynthesis > transcriptional regulation > NIN-like  transcription factor superfamily > transcription factor (RKD) (5):
Zosma01g00330 Zosma03g17980 Zosma03g33120 Zosma04g04210 Zosma04g21640

RNA biosynthesis > transcriptional regulation > NIN-like  transcription factor superfamily > transcription factor (NLP) (2):
Zosma03g27970, Zosma04g02030

Identifier: 15.5.6
Parent bin: RNA biosynthesis > transcriptional regulation
Child terms with annotated genes: RNA biosynthesis > transcriptional regulation > NIN-like  transcription factor superfamily > transcription factor (RKD) (5); RNA biosynthesis > transcriptional regulation > NIN-like  transcription factor superfamily > transcription factor (NLP) (2)
